Regulon: Thecc1EG012262 targets
Species: Theobroma cacao
Database: PlantRegMap
Method: promoter scan with the factor's binding motif, no further support

Genes with the motif in their promoter (531):
Thecc1EG001188, Thecc1EG010671, Thecc1EG007717, Thecc1EG030108, Thecc1EG021718, Thecc1EG036774, Thecc1EG004048, Thecc1EG016869, Thecc1EG026543, Thecc1EG028775, Thecc1EG016272, Thecc1EG042082, Thecc1EG036285, Thecc1EG043850, Thecc1EG005569, Thecc1EG028944, Thecc1EG011590, Thecc1EG011214, Thecc1EG008601, Thecc1EG011635, Thecc1EG044403, Thecc1EG016298, Thecc1EG044771, Thecc1EG034959, Thecc1EG025704,
Thecc1EG016641, Thecc1EG009449, Thecc1EG003903, Thecc1EG020629, Thecc1EG025271, Thecc1EG029833, Thecc1EG031708, Thecc1EG003165, Thecc1EG012116, Thecc1EG015425, Thecc1EG031410, Thecc1EG007827, Thecc1EG021314, Thecc1EG034318, Thecc1EG013143, Thecc1EG041095, Thecc1EG041381, Thecc1EG007225, Thecc1EG026313, Thecc1EG016441, Thecc1EG042289, Thecc1EG001538, Thecc1EG017806, Thecc1EG031841, Thecc1EG040267,
Thecc1EG026628, Thecc1EG026718, Thecc1EG024999, Thecc1EG044705, Thecc1EG031646, Thecc1EG041201, Thecc1EG040006, Thecc1EG040154, Thecc1EG031843, Thecc1EG034013, Thecc1EG024518, Thecc1EG034754, Thecc1EG037547, Thecc1EG006131, Thecc1EG029477, Thecc1EG008253, Thecc1EG002432, Thecc1EG025950, Thecc1EG006826, Thecc1EG002756, Thecc1EG020683, Thecc1EG015600, Thecc1EG017231, Thecc1EG038844, Thecc1EG012374,
Thecc1EG006060, Thecc1EG005318, Thecc1EG006785, Thecc1EG036678, Thecc1EG001624, Thecc1EG035724, Thecc1EG004378, Thecc1EG029408, Thecc1EG034038, Thecc1EG004118, Thecc1EG006379, Thecc1EG019014, Thecc1EG009853, Thecc1EG026669, Thecc1EG040566, Thecc1EG007366, Thecc1EG013866, Thecc1EG007624, Thecc1EG010785, Thecc1EG025715, Thecc1EG034757, Thecc1EG026492, Thecc1EG000413, Thecc1EG010958, Thecc1EG047048,
Thecc1EG037399, Thecc1EG016444, Thecc1EG039355, Thecc1EG018909, Thecc1EG030335, Thecc1EG004794, Thecc1EG043737, Thecc1EG015505, Thecc1EG031185, Thecc1EG015132, Thecc1EG024432, Thecc1EG043048, Thecc1EG001205, Thecc1EG025210, Thecc1EG006250, Thecc1EG037367, Thecc1EG033153, Thecc1EG034384, Thecc1EG037347, Thecc1EG045246, Thecc1EG044699, Thecc1EG006897, Thecc1EG018396, Thecc1EG011796, Thecc1EG000564,
Thecc1EG025985, Thecc1EG031409, Thecc1EG013793, Thecc1EG017309, Thecc1EG035762, Thecc1EG016138, Thecc1EG019497, Thecc1EG044395, Thecc1EG011785, Thecc1EG021480, Thecc1EG041256, Thecc1EG007443, Thecc1EG029433, Thecc1EG045214, Thecc1EG046987, Thecc1EG018113, Thecc1EG005049, Thecc1EG029282, Thecc1EG045448, Thecc1EG004538, Thecc1EG025880, Thecc1EG033700, Thecc1EG009379, Thecc1EG015586, Thecc1EG004793,
Thecc1EG026340, Thecc1EG029860, Thecc1EG006038, Thecc1EG037928, Thecc1EG032357, Thecc1EG006303, Thecc1EG035405, Thecc1EG012328, Thecc1EG042167, Thecc1EG046710, Thecc1EG025964, Thecc1EG019665, Thecc1EG027452, Thecc1EG033985, Thecc1EG002319, Thecc1EG033915, Thecc1EG029213, Thecc1EG010230, Thecc1EG039228, Thecc1EG033839, Thecc1EG039308, Thecc1EG000451, Thecc1EG007941, Thecc1EG035305, Thecc1EG038108,
Thecc1EG038439, Thecc1EG027897, Thecc1EG042698, Thecc1EG026298, Thecc1EG017499, Thecc1EG014747, Thecc1EG025372, Thecc1EG034481, Thecc1EG010460, Thecc1EG031326, Thecc1EG022157, Thecc1EG034878, Thecc1EG034068, Thecc1EG041709, Thecc1EG047060, Thecc1EG037398, Thecc1EG011901, Thecc1EG031416, Thecc1EG003128, Thecc1EG042400, Thecc1EG026024, Thecc1EG015103, Thecc1EG027705, Thecc1EG015926, Thecc1EG017048,
Thecc1EG026166, Thecc1EG011110, Thecc1EG024408, Thecc1EG014862, Thecc1EG046744, Thecc1EG045445, Thecc1EG020582, Thecc1EG004105, Thecc1EG021831, Thecc1EG009955, Thecc1EG015507, Thecc1EG001215, Thecc1EG046857, Thecc1EG041478, Thecc1EG029852, Thecc1EG043024, Thecc1EG042282, Thecc1EG021353, Thecc1EG010340, Thecc1EG000895, Thecc1EG010390, Thecc1EG031108, Thecc1EG012815, Thecc1EG020622, Thecc1EG008841,
Thecc1EG028393, Thecc1EG032883, Thecc1EG015463, Thecc1EG009939, Thecc1EG017062, Thecc1EG004181, Thecc1EG016390, Thecc1EG045795, Thecc1EG036070, Thecc1EG006298, Thecc1EG041032, Thecc1EG037760, Thecc1EG009861, Thecc1EG036306, Thecc1EG007034, Thecc1EG001591, Thecc1EG036761, Thecc1EG006314, Thecc1EG007783, Thecc1EG005481, Thecc1EG020740, Thecc1EG041377, Thecc1EG014892, Thecc1EG021902, Thecc1EG041096,
Thecc1EG021347, Thecc1EG004217, Thecc1EG015716, Thecc1EG044698, Thecc1EG000684, Thecc1EG021727, Thecc1EG037876, Thecc1EG038256, Thecc1EG005944, Thecc1EG016899, Thecc1EG002389, Thecc1EG003003, Thecc1EG006830, Thecc1EG005010, Thecc1EG021090, Thecc1EG040038, Thecc1EG045444, Thecc1EG022418, Thecc1EG019599, Thecc1EG017615, Thecc1EG003145, Thecc1EG029642, Thecc1EG002527, Thecc1EG004941, Thecc1EG016509,
Thecc1EG005963, Thecc1EG004432, Thecc1EG022982, Thecc1EG000655, Thecc1EG011284, Thecc1EG032890, Thecc1EG016866, Thecc1EG044481, Thecc1EG045421, Thecc1EG002541, Thecc1EG019150, Thecc1EG030078, Thecc1EG042759, Thecc1EG041172, Thecc1EG024199, Thecc1EG043212, Thecc1EG011191, Thecc1EG005215, Thecc1EG019256, Thecc1EG001451, Thecc1EG041734, Thecc1EG012930, Thecc1EG011092, Thecc1EG012128, Thecc1EG046345,
Thecc1EG013597, Thecc1EG003773, Thecc1EG021477, Thecc1EG038930, Thecc1EG025688, Thecc1EG031565, Thecc1EG031325, Thecc1EG013393, Thecc1EG027062, Thecc1EG015738, Thecc1EG023921, Thecc1EG041020, Thecc1EG005652, Thecc1EG034677, Thecc1EG031673, Thecc1EG027768, Thecc1EG000444, Thecc1EG034974, Thecc1EG030001, Thecc1EG011972, Thecc1EG012279, Thecc1EG026538, Thecc1EG018296, Thecc1EG013026, Thecc1EG026722,
Thecc1EG029086, Thecc1EG025265, Thecc1EG006176, Thecc1EG019373, Thecc1EG017949, Thecc1EG033644, Thecc1EG018407, Thecc1EG006076, Thecc1EG028837, Thecc1EG010396, Thecc1EG019099, Thecc1EG025442, Thecc1EG009395, Thecc1EG040300, Thecc1EG037581, Thecc1EG024917, Thecc1EG012717, Thecc1EG026452, Thecc1EG024484, Thecc1EG018919, Thecc1EG035227, Thecc1EG042804, Thecc1EG041385, Thecc1EG040751, Thecc1EG040406,
Thecc1EG042986, Thecc1EG016806, Thecc1EG031180, Thecc1EG033602, Thecc1EG045263, Thecc1EG011631, Thecc1EG039977, Thecc1EG022755, Thecc1EG028999, Thecc1EG002854, Thecc1EG042419, Thecc1EG026458, Thecc1EG032055, Thecc1EG044276, Thecc1EG030040, Thecc1EG006181, Thecc1EG015329, Thecc1EG001427, Thecc1EG043054, Thecc1EG022377, Thecc1EG030561, Thecc1EG026349, Thecc1EG031380, Thecc1EG046225, Thecc1EG009396,
Thecc1EG030936, Thecc1EG045256, Thecc1EG000739, Thecc1EG021411, Thecc1EG036305, Thecc1EG024528, Thecc1EG035213, Thecc1EG017051, Thecc1EG008611, Thecc1EG016821, Thecc1EG042562, Thecc1EG041645, Thecc1EG023835, Thecc1EG043364, Thecc1EG026409, Thecc1EG043647, Thecc1EG026102, Thecc1EG038234, Thecc1EG044707, Thecc1EG033671, Thecc1EG019508, Thecc1EG010820, Thecc1EG017528, Thecc1EG022740, Thecc1EG044500,
Thecc1EG006055, Thecc1EG038733, Thecc1EG015168, Thecc1EG029972, Thecc1EG005342, Thecc1EG026609, Thecc1EG041145, Thecc1EG046332, Thecc1EG002268, Thecc1EG001486, Thecc1EG030231, Thecc1EG022172, Thecc1EG025314, Thecc1EG014782, Thecc1EG036841, Thecc1EG041214, Thecc1EG028987, Thecc1EG005552, Thecc1EG004989, Thecc1EG012170, Thecc1EG041631, Thecc1EG034553, Thecc1EG010987, Thecc1EG011212, Thecc1EG035024,
Thecc1EG026150, Thecc1EG045511, Thecc1EG025133, Thecc1EG032149, Thecc1EG015130, Thecc1EG004660, Thecc1EG042025, Thecc1EG002160, Thecc1EG004962, Thecc1EG045285, Thecc1EG014737, Thecc1EG029403, Thecc1EG033431, Thecc1EG009531, Thecc1EG042549, Thecc1EG029784, Thecc1EG015517, Thecc1EG001130, Thecc1EG007311, Thecc1EG003963, Thecc1EG005752, Thecc1EG018391, Thecc1EG028908, Thecc1EG002403, Thecc1EG038043,
Thecc1EG016258, Thecc1EG015404, Thecc1EG032107, Thecc1EG020413, Thecc1EG012353, Thecc1EG044378, Thecc1EG038194, Thecc1EG011597, Thecc1EG001808, Thecc1EG015188, Thecc1EG012013, Thecc1EG005609, Thecc1EG001050, Thecc1EG038135, Thecc1EG019611, Thecc1EG030095, Thecc1EG031896, Thecc1EG031847, Thecc1EG037392, Thecc1EG014378, Thecc1EG011482, Thecc1EG000628, Thecc1EG001464, Thecc1EG015512, Thecc1EG001441,
Thecc1EG042903, Thecc1EG027690, Thecc1EG010674, Thecc1EG029793, Thecc1EG046980, Thecc1EG017294, Thecc1EG042516, Thecc1EG014189, Thecc1EG032740, Thecc1EG010879, Thecc1EG021731, Thecc1EG004233, Thecc1EG015953, Thecc1EG030858, Thecc1EG025167, Thecc1EG046866, Thecc1EG012238, Thecc1EG000355, Thecc1EG006378, Thecc1EG039840, Thecc1EG000738, Thecc1EG015088, Thecc1EG034402, Thecc1EG043032, Thecc1EG025209,
Thecc1EG043877, Thecc1EG041985, Thecc1EG022680, Thecc1EG030769, Thecc1EG039332, Thecc1EG001721, Thecc1EG030838, Thecc1EG002644, Thecc1EG036190, Thecc1EG021698, Thecc1EG024848, Thecc1EG000125, Thecc1EG006210, Thecc1EG031979, Thecc1EG009394, Thecc1EG029932, Thecc1EG006389, Thecc1EG031703, Thecc1EG041697, Thecc1EG011355, Thecc1EG025817, Thecc1EG025659, Thecc1EG047039, Thecc1EG028132, Thecc1EG042213,
Thecc1EG022879, Thecc1EG035532, Thecc1EG010179, Thecc1EG029828, Thecc1EG017498, Thecc1EG025860
